One subsystem of EMBL GEMs Thermus antranikianii DSM 12462, a genome-scale metabolic model of Thermus antranikianii DSM 12462: 5 reactions and 3 genes.
The model file names no subsystems; reactions are grouped by the subsystem or pathway that their identifiers have in BiGG, VMH, KEGG or MetaCyc, so a group may be only a fragment of its pathway.

reaction | equation | compartment | EC | gene rule | PMID
FORAMD | H2O + Formamide -> Formate + Ammonium | cytosol | 3.5.1.49 | WP_028494663.1 | -
Glyoxalate carboligase | 2 Glyoxylate + H+ -> CO2 + 2 Hydroxy 3 oxopropanoate | cytosol | 4.1.1.47 | - | -
2 hydroxy 3 oxopropionate reductase  NAD | (R)-Glycerate + NAD+ <-> H+ + NADH + 2 Hydroxy 3 oxopropanoate | cytosol | 1.1.1, 1.1.1.60 | WP_008630530.1 | -
Methyl cis aconitase | 2-Methylcitrate <-> Methylisocitrate | cytosol | - | - | -
Maltodextrin glucosidase  dextrin | 2 H2O + Dextrin -> 2 D-Glucose | cytosol | - | WP_028494264.1 | -

Subsystem: Carbohydrates and related molecules